L-serine biosynthesis in Candidatus Burkholderia verschuerenii

Class: Amino-acid biosynthesis. Proteins placed by automatic annotation (unreviewed entries).

Sub-pathway: L-serine from 3-phospho-D-glycerate
Step 2 of 3: phosphoserine transaminase (EC 2.6.1.52). Genes: serC (BVER_00167, A0A0L0MCQ4)
  O-phospho-L-serine + 2-oxoglutarate = 3-phosphooxypyruvate + L-glutamate [RHEA:14329]
  4-(phosphooxy)-L-threonine + 2-oxoglutarate = (R)-3-hydroxy-2-oxo-4-phosphooxybutanoate + L-glutamate [RHEA:16573]
Step 3 of 3: phosphoserine phosphatase (EC 3.1.3.3). Genes: BVER_04987 (A0A0L0MDC4)
  O-phospho-D-serine + H2O = D-serine + phosphate [RHEA:24873]
  O-phospho-L-serine + H2O = L-serine + phosphate [RHEA:21208]
